Tricarboxylic acid cycle in Methanocaldococcus fervens AG86

Class: Carbohydrate metabolism. Proteins placed by automatic annotation (unreviewed entries).

Sub-pathway: succinate from succinyl-CoA (ligase route)
Step 1 of 1: succinate--CoA ligase (ADP-forming) (EC 6.2.1.5); succinate--CoA ligase (GDP-forming) (EC 6.2.1.4). Genes: sucD (Mefer_0375, C7P6M7), sucC (Mefer_0470, C7P6W3)
  succinate + ATP + CoA = succinyl-CoA + ADP + phosphate [RHEA:17661]
  GTP + succinate + CoA = succinyl-CoA + GDP + phosphate [RHEA:22120]
